Organism: Durio zibethinus
Source: MapMan bin assignment (PLAZA 5.0)

Genes assigned to this bin (2):
- Duzib128G0997
- Duzib177G0146

MapMan bin: Protein modification > glycosylation > N-linked glycosylation > dolichol-phosphate-linked oligosaccharide precursor assembly > ALG13-ALG14 UDP-N-acetylglucosamine transferase heterodimer > catalytic component ALG13
Identifier: 18.1.1.4.2.1
Parent bin: Protein modification > glycosylation > N-linked glycosylation > dolichol-phosphate-linked oligosaccharide precursor assembly > ALG13-ALG14 UDP-N-acetylglucosamine transferase heterodimer
